Biosynthesis of ansamycins in Dictyostelium purpureum
Subsystem of Path2Models BMID000000142276, a genome-scale metabolic model of Dictyostelium purpureum. It holds 1 reaction and 1 gene.
The model assigns no subsystems; reactions are grouped by the KEGG pathway of their KEGG reaction, so a group may be only a fragment of its pathway. Arrows are two-way because the pipeline did not curate directions.

1. sedoheptulose-7-phosphate:D-glyceraldehyde-3-phosphate glycolaldehydetransferase (MNXR60191_i), EC 2.2.1.-, 2.2.1.1
   sedoheptulose 7-phosphate(2-) + 1-deoxy-1-imino-D-erythrose 4-phosphate ⇌ 3-amino-3-deoxy-D-fructose 6-phosphate + D-ribose 5-phosphate  (intracellular)
   Genes: DICPUDRAFT_56594
   KEGG R06590